Clusters of the STRING functional association network
Organism: Lodderomyces parapsilosis CDC317

ESCRT II complex, and ESCRT I complex: G8B6E4_CANPC, G8BAM2_CANPC, G8BDW9_CANPC, G8BEB9_CANPC, G8BHM5_CANPC
Response to lithium ion: G8B5K8_CANPC, G8B5Z4_CANPC, G8B9Q1_CANPC, G8BCX0_CANPC, G8BL52_CANPC
MHC class II antigen presentation: G8B4V9_CANPC, G8B5G2_CANPC, G8B5Y0_CANPC, G8B6D3_CANPC, G8B6F6_CANPC, G8B6X0_CANPC, SAPP1, SAPP3, G8B6X3_CANPC, SAPP2, G8B6Z0_CANPC, G8B6Z1_CANPC, G8B7P2_CANPC, SAP7, G8B8D1_CANPC, G8B8T4_CANPC, G8B9H6_CANPC, G8BAB2_CANPC, G8BAL1_CANPC, G8BF02_CANPC, G8BGA8_CANPC, G8BHE2_CANPC, G8BIS3_CANPC, G8BIS4_CANPC, G8BK28_CANPC, G8BK29_CANPC, G8BK84_CANPC, G8BKB0_CANPC, G8BKB1_CANPC, G8BKB2_CANPC, G8BKC7_CANPC, G8BKJ3_CANPC, G8BKJ4_CANPC, G8BKU2_CANPC
MHC class II antigen presentation: G8B4V9_CANPC, G8B5G2_CANPC, G8B5Y0_CANPC, G8B6D3_CANPC, G8B6X0_CANPC, SAPP1, SAPP3, G8B6X3_CANPC, SAPP2, G8B7P2_CANPC, SAP7, G8B8D1_CANPC, G8B8T4_CANPC, G8B9H6_CANPC, G8BAB2_CANPC, G8BAL1_CANPC, G8BF02_CANPC, G8BGA8_CANPC, G8BHE2_CANPC, G8BIS3_CANPC, G8BIS4_CANPC, G8BK28_CANPC, G8BK29_CANPC, G8BK84_CANPC, G8BKB2_CANPC, G8BKC7_CANPC, G8BKJ3_CANPC, G8BKJ4_CANPC, G8BKU2_CANPC
Serine carboxypeptidases, histidine active site, and Aspartyl protease: G8B5G2_CANPC, G8B6D3_CANPC, G8B6X3_CANPC, SAPP2, G8B7P2_CANPC, G8B8D1_CANPC, G8B8T4_CANPC, G8BAB2_CANPC, G8BGA8_CANPC, G8BIS3_CANPC, G8BIS4_CANPC, G8BK84_CANPC, G8BKU2_CANPC
Carboxypeptidase, and PEBP-like superfamily: G8B6D3_CANPC, G8B7P2_CANPC, G8B8D1_CANPC, G8BK84_CANPC, G8BKU2_CANPC
Serine carboxypeptidases, histidine active site, and Aspartic peptidase A1 family: G8B5G2_CANPC, G8B6X3_CANPC, G8B8T4_CANPC, G8BAB2_CANPC, G8BIS3_CANPC
Secreted aspartic endopeptidase, and Peptidase M16, middle/third domain: G8B4V9_CANPC, G8B5Y0_CANPC, SAPP1, SAPP3, SAP7, G8B9H6_CANPC, G8BAL1_CANPC, G8BF02_CANPC, G8BHE2_CANPC, G8BK28_CANPC, G8BKB2_CANPC, G8BKJ3_CANPC, G8BKJ4_CANPC
Aspartyl protease, and Peptidase M16, middle/third domain: G8B4V9_CANPC, G8B5Y0_CANPC, SAPP1, SAPP3, SAP7, G8BF02_CANPC, G8BHE2_CANPC, G8BKB2_CANPC
Mixed, incl. Dilute domain, and Allantoin catabolic process: G8B6N3_CANPC, G8B7U2_CANPC, G8BC29_CANPC, G8BD02_CANPC, G8BFS7_CANPC
CCR4-NOT complex, and Pumilio-like repeats: G8B4Q0_CANPC, G8B4S9_CANPC, G8B605_CANPC, G8B6E8_CANPC, G8B6W3_CANPC, G8B7Z1_CANPC, G8BA43_CANPC, G8BA44_CANPC, G8BA50_CANPC, G8BA74_CANPC, G8BAD6_CANPC, G8BBY9_CANPC, G8BDA3_CANPC, KAR2, G8BFK3_CANPC, G8BHP4_CANPC, G8BKX0_CANPC
CCR4-NOT complex: G8B4Q0_CANPC, G8B4S9_CANPC, G8B605_CANPC, G8BA43_CANPC, G8BA44_CANPC, G8BA50_CANPC, G8BAD6_CANPC, G8BBY9_CANPC, G8BDA3_CANPC, KAR2
CCR4-NOT complex: G8B4Q0_CANPC, G8B4S9_CANPC, G8BA44_CANPC, G8BAD6_CANPC, G8BBY9_CANPC
Mixed, incl. RTA-like protein, and 6-phosphogluconate dehydrogenase, domain 2: G8B503_CANPC, G8B6L3_CANPC, G8B756_CANPC, G8B796_CANPC, G8B9X4_CANPC, G8BA29_CANPC, G8BBD1_CANPC, G8BD98_CANPC, G8BF96_CANPC, G8BIH6_CANPC
RTA-like protein, and Carbon utilization: G8B503_CANPC, G8B6L3_CANPC, G8BD98_CANPC, G8BF96_CANPC, G8BIH6_CANPC
Septin complex, and Fungal kinase associated-1 domain: G8B6E2_CANPC, G8B7M2_CANPC, G8B802_CANPC, G8B886_CANPC, G8B8N5_CANPC, G8BAD0_CANPC, G8BD06_CANPC, G8BFZ3_CANPC, G8BGL3_CANPC, G8BHX3_CANPC
Septin: G8B802_CANPC, G8B886_CANPC, G8B8N5_CANPC, G8BFZ3_CANPC, G8BGL3_CANPC
Mostly uncharacterized, incl. Mid2 domain, and Protein of unknown function DUF2722: G8B894_CANPC, G8B8T3_CANPC, G8B9C1_CANPC, G8B9U7_CANPC, G8BFD5_CANPC, G8BFL6_CANPC, G8BH99_CANPC, G8BHA0_CANPC, G8BII3_CANPC, G8BIM6_CANPC, G8BJW0_CANPC, G8BKP4_CANPC
Mixed, incl. Protein of unknown function DUF2722, and Extrinsic component of endoplasmic reticulum membrane: G8B9C1_CANPC, G8B9U7_CANPC, G8BFD5_CANPC, G8BFL6_CANPC, G8BH99_CANPC, G8BHA0_CANPC, G8BJW0_CANPC
NADH dehydrogenase complex, and Protein Him1/Fmp52: G8B4S6_CANPC, G8B630_CANPC, G8B6T4_CANPC, G8B6X7_CANPC, G8B6Z4_CANPC, G8B7B9_CANPC, G8B7W6_CANPC, G8B8H2_CANPC, G8B8U8_CANPC, G8B973_CANPC, G8B983_CANPC, G8B9M6_CANPC, G8BA58_CANPC, G8BAK6_CANPC, G8BAM8_CANPC, G8BB89_CANPC, G8BBB3_CANPC, G8BBJ4_CANPC, G8BBL8_CANPC, G8BBN2_CANPC, G8BBN7_CANPC, G8BBU0_CANPC, G8BC98_CANPC, G8BCN0_CANPC, G8BDF9_CANPC, G8BEQ7_CANPC, G8BEW8_CANPC, G8BF10_CANPC, G8BGY8_CANPC, G8BIS7_CANPC, G8BJ88_CANPC, G8BJ99_CANPC, G8BJA4_CANPC, G8BJK8_CANPC, G8BKR2_CANPC
NADH dehydrogenase complex, and Mitochondrial respiratory chain complex I assembly: G8B4S6_CANPC, G8B630_CANPC, G8B6T4_CANPC, G8B6X7_CANPC, G8B6Z4_CANPC, G8B7B9_CANPC, G8B7W6_CANPC, G8B8H2_CANPC, G8B8U8_CANPC, G8B983_CANPC, G8B9M6_CANPC, G8BAK6_CANPC, G8BB89_CANPC, G8BBB3_CANPC, G8BBL8_CANPC, G8BBN2_CANPC, G8BBU0_CANPC, G8BC98_CANPC, G8BCN0_CANPC, G8BDF9_CANPC, G8BEQ7_CANPC, G8BEW8_CANPC, G8BF10_CANPC, G8BGY8_CANPC, G8BIS7_CANPC, G8BJ88_CANPC, G8BJ99_CANPC, G8BJA4_CANPC, G8BJK8_CANPC, G8BKR2_CANPC
Complex I biogenesis: G8B4S6_CANPC, G8B630_CANPC, G8B6T4_CANPC, G8B6X7_CANPC, G8B7B9_CANPC, G8B7W6_CANPC, G8B8H2_CANPC, G8B8U8_CANPC, G8B983_CANPC, G8BAK6_CANPC, G8BBB3_CANPC, G8BBL8_CANPC, G8BBN2_CANPC, G8BBU0_CANPC, G8BC98_CANPC, G8BCN0_CANPC, G8BEQ7_CANPC, G8BEW8_CANPC, G8BF10_CANPC, G8BGY8_CANPC, G8BIS7_CANPC, G8BJ88_CANPC, G8BJA4_CANPC, G8BJK8_CANPC, G8BKR2_CANPC
Complex I biogenesis: G8B4S6_CANPC, G8B630_CANPC, G8B6T4_CANPC, G8B7B9_CANPC, G8B7W6_CANPC, G8B8H2_CANPC, G8B8U8_CANPC, G8B983_CANPC, G8BBB3_CANPC, G8BBN2_CANPC, G8BBU0_CANPC, G8BC98_CANPC, G8BCN0_CANPC, G8BEQ7_CANPC, G8BEW8_CANPC, G8BGY8_CANPC, G8BJ88_CANPC, G8BJA4_CANPC, G8BJK8_CANPC, G8BKR2_CANPC
NADH dehydrogenase (quinone) activity, and Apoptotic signaling pathway: G8B4S6_CANPC, G8B630_CANPC, G8B6T4_CANPC, G8B7W6_CANPC, G8B8H2_CANPC, G8B8U8_CANPC, G8B983_CANPC, G8BBN2_CANPC, G8BBU0_CANPC, G8BC98_CANPC, G8BCN0_CANPC, G8BJ88_CANPC, G8BJA4_CANPC, G8BJK8_CANPC
Mitochondrial electron transport, NADH to ubiquinone, and NADH ubiquinone oxidoreductase subunit NDUFA12: G8B8H2_CANPC, G8BBN2_CANPC, G8BBU0_CANPC, G8BJ88_CANPC, G8BJA4_CANPC, G8BJK8_CANPC
Complex I biogenesis: G8B7B9_CANPC, G8BBB3_CANPC, G8BEQ7_CANPC, G8BEW8_CANPC, G8BGY8_CANPC, G8BKR2_CANPC
Cytochrome complex: G8B4T2_CANPC, G8B4X1_CANPC, G8B6M1_CANPC, G8B719_CANPC, G8B748_CANPC, G8B7A8_CANPC, G8B7C2_CANPC, G8B8L6_CANPC, G8B8P4_CANPC, G8B9S7_CANPC, G8BAI3_CANPC, G8BCJ9_CANPC, COX4, G8BCY6_CANPC, G8BDJ6_CANPC, G8BDL5_CANPC, G8BE07_CANPC, G8BEW0_CANPC, G8BHQ0_CANPC, G8BI13_CANPC
Cytochrome complex: G8B4T2_CANPC, G8B4X1_CANPC, G8B6M1_CANPC, G8B748_CANPC, G8B7A8_CANPC, G8B7C2_CANPC, G8BAI3_CANPC, G8BCJ9_CANPC, COX4, G8BCY6_CANPC, G8BDJ6_CANPC, G8BDL5_CANPC, G8BE07_CANPC, G8BHQ0_CANPC, G8BI13_CANPC
Respiratory chain complex III: G8B4X1_CANPC, G8B6M1_CANPC, G8B7A8_CANPC, G8B7C2_CANPC, G8BAI3_CANPC, G8BHQ0_CANPC, G8BI13_CANPC
Mitochondrial respiratory chain complex IV: G8B4T2_CANPC, COX4, G8BCY6_CANPC, G8BDJ6_CANPC, G8BE07_CANPC
NADH dehydrogenase complex assembly: G8B5X3_CANPC, G8B737_CANPC, G8B7G1_CANPC, G8BGG7_CANPC, G8BGS0_CANPC
Carbohydrate:cation symporter activity, and proline-tRNA ligase activity: G8B8J9_CANPC, G8B8K0_CANPC, G8B8L2_CANPC, G8B8L3_CANPC, G8B951_CANPC, G8BAV7_CANPC, G8BBV0_CANPC, G8BC02_CANPC, G8BDM3_CANPC, G8BEE4_CANPC, G8BEE5_CANPC, G8BFR4_CANPC, G8BFR9_CANPC, G8BJD4_CANPC, G8BK88_CANPC
Carbohydrate transmembrane transport: G8B8K0_CANPC, G8B951_CANPC, G8BAV7_CANPC, G8BBV0_CANPC, G8BC02_CANPC, G8BEE4_CANPC, G8BEE5_CANPC, G8BFR4_CANPC, G8BJD4_CANPC, G8BK88_CANPC
Mannose transmembrane transporter activity, and Fermentation: G8B951_CANPC, G8BC02_CANPC, G8BEE4_CANPC, G8BFR4_CANPC, G8BJD4_CANPC
Mixed, incl. Protein YTP1-like, C-terminal, and Ammonium transmembrane transporter activity: G8B669_CANPC, G8B986_CANPC, G8BAV3_CANPC, G8BBU2_CANPC, G8BF68_CANPC
Mixed, incl. Myo-inositol transport, and Collagen chain trimerization: G8B6G4_CANPC, G8B6G5_CANPC, G8B6H3_CANPC, G8B6H4_CANPC, G8B927_CANPC, G8BDB8_CANPC, G8BGW9_CANPC, G8BH36_CANPC, G8BI67_CANPC, G8BIP9_CANPC, G8BJW2_CANPC, G8BKV1_CANPC
Mixed, incl. Myo-inositol transport, and Collagen chain trimerization: G8B6G5_CANPC, G8B6H4_CANPC, G8B927_CANPC, G8BDB8_CANPC, G8BH36_CANPC, G8BIP9_CANPC, G8BKV1_CANPC
Mixed, incl. Flavin monooxygenase-like, and Alpha/beta hydrolase fold: G8B5Q1_CANPC, G8B611_CANPC, G8B744_CANPC, G8B745_CANPC, G8B749_CANPC, G8B7M3_CANPC, G8B7P5_CANPC, G8B8A3_CANPC, G8B913_CANPC, G8B9I4_CANPC, G8B9I5_CANPC, G8B9I6_CANPC, G8B9I7_CANPC, G8B9I8_CANPC, G8B9I9_CANPC, G8B9J0_CANPC, G8BAN1_CANPC, G8BAU5_CANPC, G8BB34_CANPC, G8BCS1_CANPC, G8BCS2_CANPC, G8BCS3_CANPC, G8BCS5_CANPC, G8BE47_CANPC, G8BEN4_CANPC, G8BES8_CANPC, G8BEU0_CANPC, G8BFT4_CANPC, G8BGI7_CANPC, G8BGY7_CANPC, G8BHV6_CANPC, G8BIA2_CANPC, G8BJS7_CANPC, G8BKF2_CANPC, G8BKR6_CANPC, G8BL99_CANPC
Flavin monooxygenase-like, and Alpha/beta hydrolase fold: G8B5Q1_CANPC, G8B611_CANPC, G8B744_CANPC, G8B745_CANPC, G8B749_CANPC, G8B7M3_CANPC, G8B7P5_CANPC, G8B9I4_CANPC, G8B9I5_CANPC, G8B9I6_CANPC, G8B9I7_CANPC, G8B9I8_CANPC, G8B9I9_CANPC, G8B9J0_CANPC, G8BAN1_CANPC, G8BAU5_CANPC, G8BB34_CANPC, G8BCS1_CANPC, G8BCS2_CANPC, G8BCS3_CANPC, G8BCS5_CANPC, G8BE47_CANPC, G8BEU0_CANPC, G8BFT4_CANPC, G8BGI7_CANPC, G8BHV6_CANPC, G8BKF2_CANPC
Flavin monooxygenase-like, and Alpha/beta hydrolase fold: G8B611_CANPC, G8B744_CANPC, G8B745_CANPC, G8B7M3_CANPC, G8B7P5_CANPC, G8B9I4_CANPC, G8B9I5_CANPC, G8B9I6_CANPC, G8B9I8_CANPC, G8B9I9_CANPC, G8B9J0_CANPC, G8BAU5_CANPC, G8BB34_CANPC, G8BCS1_CANPC, G8BCS2_CANPC, G8BCS3_CANPC, G8BEU0_CANPC, G8BGI7_CANPC, G8BHV6_CANPC
